One subsystem of AGORA2 Enterobacteriaceae bacterium 9 2 54FAA, a genome-scale metabolic model of Enterobacteriaceae bacterium 9 2 54FAA, version 2.01: 7 reactions and 9 genes.

- (S)-3-hydroxybutanoyl-CoA(4-) ⇌ (R)-3-hydroxybutanoyl-CoA(4-) in the cytosol. (S)-3-Hydroxybutanoyl-coa[c] 3-epimerase (EC 5.1.2.3), encoded by 469613.3.peg.1047 or 469613.3.peg.4235.
- Acetoacetyl-CoA + Acetate ⇌ Acetoacetate + Acetyl-CoA in the cytosol. Acetyl-CoA:acetoacetyl-CoA transferase, reversible (EC 2.8.3.8), encoded by 469613.3.peg.3522 and 469613.3.peg.3523.
- Acetate + Butanoyl-CoA ⇌ Acetyl-CoA + Butyrate in the cytosol. Acetyl-CoA:butyrate-CoA transferase, reversible (EC 2.8.3.8), encoded by 469613.3.peg.3522 and 469613.3.peg.3523.
- (S)-2-Acetolactate + H+ → (R)-Acetoin + CO2 in the cytosol. acetolactate decarboxylase (EC 4.1.1.5), encoded by 469613.3.peg.3153.
- crotonoyl-CoA(4-) + H+ + NADH ⇌ Butanoyl-CoA + NAD+ in the cytosol. acyl-CoA dehydrogenase (butanoyl-CoA) (EC 1.3.8.1), encoded by 469613.3.peg.1512.
- H2O + NAD+ + Succinic semialdehyde ⇌ 2 H+ + NADH + Succinate in the cytosol. succinate-semialdehyde dehydrogenase (NAD), reversible (EC 1.2.1.16, 1.2.1.24), encoded by 469613.3.peg.274.
- H2O + NADP+ + Succinic semialdehyde ⇌ 2 H+ + NADPH + Succinate in the cytosol. succinate-semialdehyde dehydrogenase (NADP), reversible (EC 1.2.1.16), encoded by 469613.3.peg.1746 or 469613.3.peg.274 or 469613.3.peg.3403.

Subsystem: Butanoate metabolism